Glyoxylate cycle in Rubrivivax gelatinosus IL144

Class: Carbohydrate metabolism. Proteins placed by automatic annotation (unreviewed entries).

Sub-pathway: (S)-malate from isocitrate
Step 2 of 2: malate synthase (EC 2.3.3.9). Genes: glcB (RGE_45930, I0HY39)
  glyoxylate + acetyl-CoA + H2O = (S)-malate + CoA + H(+) [RHEA:18181]
